mitochondrial type mitochondrial complex I deficiency 1
Mus musculus, Rat Genome Database disease ontology annotations

A mitochondrial type mitochondrial complex I deficiency that has material basis in mutation in MTND3 in the mitochondrial genome.

Identifier: DOID:0112101
Synonyms: MC1DM1
Parent terms: is a mitochondrial type mitochondrial complex I deficiency
Evidence codes: ISO sequence orthology

Genes annotated directly (1):
- mt-Nd3 (NADH dehydrogenase 3, mitochondrial): ISO from ClinVar PMID:11456298
